Fructose and mannose metabolism in Bacteroides dorei CL02T00C15
Subsystem of AGORA2 Bacteroides dorei CL02T00C15, a genome-scale metabolic model of Bacteroides dorei CL02T00C15, version 2.01. It holds 22 reactions and 48 genes.

1. ATP:erythritol 4-phosphotransferase
   ATP + Erythritol ⇌ ADP + D-Erythritol 4-phosphate  (cytosol)
   Genes: WP_007843569.1

2. Fructose-2, 6-Bisphosphate 2-Phosphatase, EC 3.1.3.46
   beta-D-fructofuranose 2,6-bisphosphate(4-) + H2O → D-Fructose 6-phosphate + phosphate  (cytosol)
   Genes: HMPREF1063_RS18535 or HMPREF1063_RS23850 or GKD17_RS16925 or HMPREF1063_RS18530

3. ADP:D-fructose-6-phosphate 1-phosphotransferase
   ADP + D-Fructose 6-phosphate ⇌ AMP + D-Fructose 1,6-bisphosphate + H+  (cytosol)
   Genes: HMPREF1063_RS09705 or HMPREF1063_RS11425 or WP_007847821.1 or GKD17_RS07255

4. Mannose-6-Phosphate Isomerase, EC 5.3.1.8
   D-Mannose 6-phosphate ⇌ D-Fructose 6-phosphate  (cytosol)
   Genes: HMPREF1063_RS01275 or GKD17_RS02225

5. L-fucose isomerase, EC 5.3.1.25
   L-fucose ⇌ L-fuculose  (cytosol)
   Genes: fucI or HMPREF1063_RS12820

6. Hexokinase (D-Mannose:ATP), EC 2.7.1.1, 2.7.1.7
   ATP + D-Mannose → ADP + H+ + D-Mannose 6-phosphate  (cytosol)

7. Phosphomannomutase, EC 5.4.2.8
   D-Mannose 1-phosphate ⇌ D-Mannose 6-phosphate  (cytosol)
   Genes: HMPREF1063_RS17925

8. mannose-1-phosphate guanylyltransferase, EC 2.7.7.13
   GTP + H+ + D-Mannose 1-phosphate → GDP-alpha-D-mannose(2-) + Diphosphate  (cytosol)
   Genes: (HMPREF1063_RS13180 or GKD17_RS01310 or WP_007845113.1 or GKD17_RS14905) or (GKD17_RS01310 or HMPREF1063_RS13180 or WP_007845113.1 or GKD17_RS14905)

9. GDP-D-Mannose Dehydratase, EC 4.2.1.47
   GDP-alpha-D-mannose(2-) → GDP-4-dehydro-6-deoxy-alpha-D-mannose(2-) + H2O  (cytosol)
   Genes: gmd or HMPREF1063_RS16610 or gmd or HMPREF1063_RS23320

10. GDP-L-Fucose Synthase, EC 1.1.1.271
   GDP-4-dehydro-6-deoxy-alpha-D-mannose(2-) + H+ + NADPH → GDP-L-fucose(2-) + NADP+  (cytosol)
   Genes: HMPREF1063_RS16605 or HMPREF1063_RS23315

11. Mannose-1-Phosphate Guanylyltransferase (GDP), EC 2.7.7.22
   GDP + H+ + D-Mannose 1-phosphate → GDP-alpha-D-mannose(2-) + phosphate  (cytosol)
   Genes: (HMPREF1063_RS16615 or HMPREF1063_RS23310) or (HMPREF1063_RS23310 or HMPREF1063_RS16615)

12. Alpha-galactosidase (EC 3.2.1.22)
   H2O + mannotriose (beta-1,4) ⇌ D-Galactose + Melibiose  (cytosol)
   Genes: HMPREF1063_RS09260 or WP_007848345.1 or WP_007841102.1 or WP_007848348.1 or HMPREF1063_RS18395 or HMPREF1063_RS09295

13. L-rhamnose isomerase, EC 5.3.1.14
   L-Rhamnose ⇌ L-Rhamnulose  (cytosol)
   Genes: (HMPREF1063_RS08165 or WP_005841030.1) or (WP_005841030.1 or HMPREF1063_RS08165)

14. rhamnulokinase, EC 2.7.1.5
   ATP + L-Rhamnulose → ADP + H+ + L-Rhamnulose 1-phosphate  (cytosol)
   Genes: HMPREF1063_RS08170 or WP_007848780.1

15. Rhamnulose-1-phosphate aldolase, EC 4.1.2.19
   L-Rhamnulose 1-phosphate ⇌ Dihydroxyacetone phosphate + (S)-lactaldehyde  (cytosol)
   Genes: WP_008654569.1 or HMPREF1063_RS08155

16. D-Fructose 1-Phosphate D-Glyceraldehyde-3-Phosphate-Lyase, EC 4.1.2.13
   D-Fructose 1-phosphate ⇌ Dihydroxyacetone phosphate + D-Glyceraldehyde  (cytosol)
   Genes: HMPREF1063_RS01100

17. Triokinase, EC 2.7.1.28
   ATP + D-Glyceraldehyde → ADP + Glyceraldehyde 3-phosphate + H+  (cytosol)
   Genes: HMPREF1063_RS00130

18. D-Sorbitol Dehydrogenase (D-Fructose Producing), EC 1.1.1.14, 1.1.1.15
   NAD+ + D-glucitol → D-Fructose + H+ + NADH  (cytosol)
   Genes: HMPREF1063_RS18940 or WP_007845918.1

19. Hexokinase (D-Fructose:ATP), EC 2.7.1.1, 2.7.1.4
   ATP + D-Fructose → ADP + D-Fructose 6-phosphate + H+  (cytosol)

20. Ketohexokinase, EC 2.7.1.3
   ATP + D-Fructose → ADP + D-Fructose 1-phosphate + H+  (cytosol)
   Genes: WP_007844286.1

21. xylose isomerase, EC 5.3.1.5
   D-glucose ⇌ D-Fructose  (cytosol)
   Genes: (HMPREF1063_RS16645 or xylA) or (GKD17_RS15655 or HMPREF1063_RS17375)

22. salicylaldehyde:NAD+ oxidoreductase
   H2O + NAD+ + Salicylaldehyde ⇌ 2 H+ + NADH + Salicylic acid, o-Hydroxybenzoic acid  (cytosol)
   Genes: HMPREF1063_RS18860 or WP_007845942.1